TRNA-queuosine biosynthesis in Polaribacter irgensii 23-P

Class: tRNA modification. Proteins placed by automatic annotation (unreviewed entries).

Member: tRNA-guanosine(34) preQ1 transglycosylase (EC 2.4.2.29). Genes: tgt (PI23P_07860, A4BZD1)
  7-aminomethyl-7-carbaguanine + guanosine(34) in tRNA = 7-aminomethyl-7-carbaguanosine(34) in tRNA + guanine [RHEA:24104]
Member: S-adenosylmethionine:tRNA ribosyltransferase-isomerase (EC 2.4.99.17). Genes: queA (PI23P_01310, A4C2J9)
  7-aminomethyl-7-carbaguanosine(34) in tRNA + S-adenosyl-L-methionine = epoxyqueuosine(34) in tRNA + adenine + L-methionine + 2 H(+) [RHEA:32155]
